4-amino-4-deoxy-alpha-L-arabinose undecaprenyl phosphate biosynthesis in Pseudomonas protegens CHA0

Class: Glycolipid biosynthesis. Proteins placed by automatic annotation (unreviewed entries).

Sub-pathway: 4-amino-4-deoxy-alpha-L-arabinose undecaprenyl phosphate from UDP-4-deoxy-4-formamido-beta-L-arabinose and undecaprenyl phosphate
Step 2 of 2: 4-deoxy-4-formamido-L-arabinose-phosphoundecaprenol deformylase (EC 3.5.1.n3). Genes: arnD (PFLCHA0_c30740, A0A2C9EMG1)
  4-deoxy-4-formamido-alpha-L-arabinopyranosyl di-trans,octa-cis-undecaprenyl phosphate + H2O = 4-amino-4-deoxy-alpha-L-arabinopyranosyl di-trans,octa-cis-undecaprenyl phosphate + formate [RHEA:27734]
